L-histidine degradation into L-glutamate in Streptomyces thermolilacinus SPC6

Class: Amino-acid degradation. Proteins placed by automatic annotation (unreviewed entries).

Sub-pathway: N-formimidoyl-L-glutamate from L-histidine
Step 1 of 3: histidine ammonia-lyase (EC 4.3.1.3). Genes: hutH (J116_009380, A0A1D3DQQ9)
  L-histidine = trans-urocanate + NH4(+) [RHEA:21232]
Step 2 of 3: urocanate hydratase (EC 4.2.1.49). Genes: hutU (J116_017250, A0A1D3DUF7)
  4-imidazolone-5-propanoate = trans-urocanate + H2O [RHEA:13101]
Step 3 of 3: imidazolonepropionase (EC 3.5.2.7). Genes: hutI (J116_017265, A0A1D3DUF5)
  4-imidazolone-5-propanoate + H2O = N-formimidoyl-L-glutamate [RHEA:23660]
